Organism: Coffea canephora
Source: MapMan bin assignment (PLAZA 5.0)

Genes assigned to this bin (1):
- Cc10_g10330

MapMan bin: Photosynthesis > photophosphorylation > cytochrome b6/f complex > assembly > CCB cytochrome b6 maturation system (system IV) > assembly factor (CCB2)
Identifier: 1.1.2.9.1.2
Parent bin: Photosynthesis > photophosphorylation > cytochrome b6/f complex > assembly > CCB cytochrome b6 maturation system (system IV)
